Organism: Glycine max
Source: MapMan bin assignment (MapMan store resource 533)

Genes assigned to this bin (2):
- LOC100780824 (cyclase-associated protein 1)
- LOC100793194 (cyclase-associated protein 1)

MapMan bin: Cytoskeleton organisation > microfilament network > actin organisation > regulatory protein (CAP1)
Identifier: 20.2.3.2
Parent bin: Cytoskeleton organisation > microfilament network > actin organisation
